Phosphate and sulfur in Thauera aminoaromatica S2
Subsystem of EMBL GEMs Thauera aminoaromatica S2, a genome-scale metabolic model of Thauera aminoaromatica S2. It holds 8 reactions and 1 gene.
The model file names no subsystems; reactions are grouped by the subsystem or pathway that their identifiers have in BiGG, VMH, KEGG or MetaCyc, so a group may be only a fragment of its pathway.

reaction | equation | compartment | EC | gene rule | PMID
FMN dependent monooxygenase  ethanesulfonate | O2 + Ethanesulfonate + Flavin mononucleotide reduced → Acetaldehyde + FMN + H+ + H2O + Sulfite | cytosol | - | WP_004302315.1 | -
Sulfite reductase  NADPH2 | 4 H+ + 3 Nicotinamide adenine dinucleotide phosphate - reduced + Sulfite → 3 H2O + Hydrogen sulfide + 3 Nicotinamide adenine dinucleotide phosphate | cytosol | 1.8.1.2 | - | -
FmnRD dependent monooxygenase  methanesulfonate | Methanesulfonate + O2 + Flavin mononucleotide reduced → Formaldehyde + FMN + H+ + H2O + Sulfite | cytosol | - | WP_004302315.1 | -
FMN dependent monooxygenase  butanesulfonate | O2 + Butanesulfonate + Flavin mononucleotide reduced → Butanal + FMN + H+ + H2O + Sulfite | cytosol | - | WP_004302315.1 | -
FMN dependent monooxygenase  hexanesulfonate | O2 + Flavin mononucleotide reduced + Hexanesulfonate → FMN + H+ + H2O + Sulfite + Hexanal | cytosol | - | WP_004302315.1 | -
FMN dependent monooxygenase  taurine | O2 + Taurine + Flavin mononucleotide reduced → FMN + H+ + H2O + Sulfite + Aminoacetaldehyde | cytosol | - | WP_004302315.1 | -
FMN dependent monooxygenase  sulfoacetate | O2 + Flavin mononucleotide reduced + Sulfoacetate → FMN + Glyoxylate + H+ + H2O + Sulfite | cytosol | - | WP_004302315.1 | -
FMN dependent monooxygenase  isethionate | O2 + Flavin mononucleotide reduced + Isethionate → FMN + Glycolaldehyde + H+ + H2O + Sulfite | cytosol | - | WP_004302315.1 | -